Organism: Aquilegia oxysepala
Source: MapMan bin assignment (PLAZA 5.0)

Genes assigned to this bin (1):
- Aqoxy3G00262

MapMan bin: Carbohydrate metabolism > mannose metabolism > phosphomannose isomerase (PMI)
Identifier: 3.6.1
Parent bin: Carbohydrate metabolism > mannose metabolism
